# Znf8
Organism: Rattus norvegicus (translated from human by orthology)
Identifier: A0A8I6AMI6

Regulation collected from pathway and interaction resources:
- A6J4J4 acts on Znf8 [SPIKE; PMID 17525332]
- Binding partners, no direction known: Smad1 [HINT, HPRD, InnateDB; PMID 12370310, 15231748]